Gluconeogenesis in Pararobbsia alpina

Class: Carbohydrate biosynthesis. Proteins placed by automatic annotation (unreviewed entries).

Member: pyruvate, water dikinase (EC 2.7.9.2). Genes: ppsA (LMG28138_03796, A0A6S7BC63)
  pyruvate + ATP + H2O = phosphoenolpyruvate + AMP + phosphate + 2 H(+) [RHEA:11364]
Member: glucose-6-phosphate isomerase (EC 5.3.1.9). Genes: pgi (LMG28138_04708, A0A6S7BI89)
  alpha-D-glucose 6-phosphate = beta-D-fructose 6-phosphate [RHEA:11816]
Member: triose-phosphate isomerase (EC 5.3.1.1). Genes: eryH (LMG28138_05085, A0A6S7BXA4), tpiA (LMG28138_02071, A0A6S7CBT1)
  D-glyceraldehyde 3-phosphate = dihydroxyacetone phosphate [RHEA:18585]
